Ascorbate and aldarate metabolism in Elizabethkingia ursingii
Subsystem of 1756150.10 (emmamglass/ProbioticsAndWomensHealth), a genome-scale metabolic model of Elizabethkingia ursingii. It holds 4 reactions and 6 genes.
The model file names no subsystems; reactions are grouped by the subsystem or pathway that their identifiers have in BiGG, VMH, KEGG or MetaCyc, so a group may be only a fragment of its pathway.
Gene identifiers with a prefix, such as sld:T261_0279, appear to be sequence matches in KEGG and can belong to other species.

1. D-Glucuronolactone:NAD+ oxidoreductase (rxn02122_c), EC 1.2.1.3
   Glucurone + 2 H2O + NAD <=> D-Glucarate + NADH + 3 H+  (cytosol)
   Genes: sld:T261_0279 or ego:BBD34_18725

2. L-Gulono-1,4-lactone lactonohydrolase (rxn32924_c), EC 3.1.1.17, 3.1.1.25
   L-Gulonolactone + H2O <=> Gulonate + H+  (cytosol)
   Genes: psl:Psta_4204

3. L-ascorbate 6-phosphate lactonase (rxn07492_c), EC 3.1.1.-
   L-Ascorbate 6-phosphate + H2O <=> 3-keto-L-gulonate-6-phosphate  (cytosol)
   Genes: obj:EIO64_08655 or plen:EIM92_01785

4. L-Galactose:Nad+ 1-Oxidoreductase (rxn07490_c), EC 1.1.1.122, 1.1.1.316
   L-Galactose + NAD <=> L-Galactono-1,4-lactone + NADH + H+  (cytosol)
   Genes: bri:FDF13_08190